(R)-pantothenate biosynthesis in Neonectria ditissima

Class: Cofactor biosynthesis. Proteins placed by automatic annotation (unreviewed entries).

Sub-pathway: (R)-pantoate from 3-methyl-2-oxobutanoate
Step 1 of 2: 3-methyl-2-oxobutanoate hydroxymethyltransferase (EC 2.1.2.11). Genes: AK830_g3980 (A0A0P7BPU3)
  (6R)-5,10-methylene-5,6,7,8-tetrahydrofolate + 3-methyl-2-oxobutanoate + H2O = 2-dehydropantoate + (6S)-5,6,7,8-tetrahydrofolate [RHEA:11824]

Sub-pathway: (R)-pantothenate from (R)-pantoate and beta-alanine
Step 1 of 1: pantoate--beta-alanine ligase (AMP-forming) (EC 6.3.2.1). Genes: AK830_g8919 (A0A0P7ASU3)
  (R)-pantoate + beta-alanine + ATP = (R)-pantothenate + AMP + diphosphate + H(+) [RHEA:10912]
